Heme A biosynthesis in Sphingobium quisquiliarum P25

Class: Porphyrin-containing compound metabolism. Proteins placed by automatic annotation (unreviewed entries).

Sub-pathway: heme A from heme O
Step 1 of 1: heme a synthase (EC 1.17.99.9). Genes: ctaA (L288_10730, T0H3G2)
  Fe(II)-heme o + 2 A + H2O = Fe(II)-heme a + 2 AH2 [RHEA:63388]
